Lus10026684.g targets
Linum usitatissimum, PlantRegMap

Method: promoter scan with the factor's binding motif, no further support

Genes with the motif in their promoter (378):
Lus10003174.g Lus10010107.g Lus10012610.g Lus10008252.g Lus10028133.g Lus10032665.g Lus10041224.g Lus10013825.g Lus10024097.g Lus10030036.g Lus10041947.g Lus10040556.g Lus10002766.g Lus10013316.g Lus10039635.g Lus10004439.g Lus10032643.g Lus10040357.g Lus10012411.g Lus10016822.g Lus10019789.g Lus10014253.g Lus10022101.g Lus10016966.g Lus10003984.g
Lus10042247.g Lus10029163.g Lus10010553.g Lus10027945.g Lus10022154.g Lus10009121.g Lus10016972.g Lus10024758.g Lus10024353.g Lus10007735.g Lus10030757.g Lus10012652.g Lus10034096.g Lus10033238.g Lus10022754.g Lus10003117.g Lus10037446.g Lus10017407.g Lus10031781.g Lus10029717.g Lus10039793.g Lus10014105.g Lus10013461.g Lus10011783.g Lus10022642.g
Lus10023514.g Lus10013257.g Lus10021105.g Lus10009266.g Lus10007801.g Lus10032309.g Lus10003046.g Lus10025488.g Lus10010715.g Lus10038846.g Lus10034886.g Lus10026247.g Lus10020143.g Lus10041932.g Lus10036627.g Lus10012034.g Lus10026138.g Lus10037445.g Lus10016575.g Lus10020466.g Lus10036226.g Lus10008707.g Lus10032521.g Lus10010186.g Lus10007240.g
Lus10032417.g Lus10042921.g Lus10032951.g Lus10022127.g Lus10002611.g Lus10036664.g Lus10034397.g Lus10040448.g Lus10013462.g Lus10043186.g Lus10006000.g Lus10015603.g Lus10030665.g Lus10012270.g Lus10023277.g Lus10000183.g Lus10015058.g Lus10013915.g Lus10029863.g Lus10003341.g Lus10019508.g Lus10041062.g Lus10018618.g Lus10013115.g Lus10027556.g
Lus10005419.g Lus10024307.g Lus10003663.g Lus10015206.g Lus10038126.g Lus10022644.g Lus10029200.g Lus10011353.g Lus10014020.g Lus10014541.g Lus10013237.g Lus10042707.g Lus10032145.g Lus10042260.g Lus10017117.g Lus10006169.g Lus10016636.g Lus10036072.g Lus10039231.g Lus10031276.g Lus10003339.g Lus10007090.g Lus10030254.g Lus10029678.g Lus10037476.g
Lus10010789.g Lus10039620.g Lus10031700.g Lus10017060.g Lus10016574.g Lus10016864.g Lus10001782.g Lus10011059.g Lus10037034.g Lus10031203.g Lus10004199.g Lus10016483.g Lus10028627.g Lus10006709.g Lus10009840.g Lus10011918.g Lus10034687.g Lus10004067.g Lus10023791.g Lus10039965.g Lus10038246.g Lus10041758.g Lus10031953.g Lus10029260.g Lus10042307.g
Lus10026403.g Lus10033732.g Lus10011595.g Lus10015238.g Lus10041593.g Lus10009577.g Lus10038081.g Lus10041526.g Lus10011576.g Lus10029957.g Lus10020684.g Lus10017206.g Lus10011161.g Lus10021698.g Lus10037991.g Lus10041707.g Lus10041551.g Lus10011438.g Lus10020887.g Lus10034100.g Lus10013035.g Lus10008638.g Lus10033541.g Lus10006894.g Lus10023621.g
Lus10002184.g Lus10012661.g Lus10029006.g Lus10006563.g Lus10036544.g Lus10042719.g Lus10037877.g Lus10017797.g Lus10032754.g Lus10032520.g Lus10037998.g Lus10002369.g Lus10014272.g Lus10000250.g Lus10035042.g Lus10041384.g Lus10023740.g Lus10005546.g Lus10003120.g Lus10001780.g Lus10035446.g Lus10018561.g Lus10011644.g Lus10030533.g Lus10035767.g
Lus10023562.g Lus10034347.g Lus10008598.g Lus10003399.g Lus10022753.g Lus10025327.g Lus10039236.g Lus10031493.g Lus10003623.g Lus10009973.g Lus10022570.g Lus10037661.g Lus10025036.g Lus10027663.g Lus10004486.g Lus10011364.g Lus10038740.g Lus10015139.g Lus10010750.g Lus10037039.g Lus10009366.g Lus10013018.g Lus10021928.g Lus10015978.g Lus10016273.g
Lus10022514.g Lus10013003.g Lus10038528.g Lus10007544.g Lus10019409.g Lus10040398.g Lus10032557.g Lus10002551.g Lus10041411.g Lus10005110.g Lus10024600.g Lus10023465.g Lus10015815.g Lus10031667.g Lus10029403.g Lus10024622.g Lus10015028.g Lus10011089.g Lus10036204.g Lus10027722.g Lus10037733.g Lus10008779.g Lus10030010.g Lus10030303.g Lus10033540.g
Lus10029167.g Lus10006982.g Lus10028119.g Lus10011803.g Lus10017789.g Lus10020087.g Lus10041622.g Lus10011251.g Lus10042012.g Lus10040956.g Lus10034024.g Lus10035628.g Lus10037751.g Lus10010206.g Lus10006737.g Lus10039901.g Lus10000410.g Lus10025317.g Lus10024205.g Lus10005745.g Lus10040684.g Lus10040057.g Lus10038660.g Lus10033422.g Lus10029126.g
Lus10006160.g Lus10010869.g Lus10018926.g Lus10012565.g Lus10031612.g Lus10014402.g Lus10016005.g Lus10035447.g Lus10011621.g Lus10012244.g Lus10015771.g Lus10010509.g Lus10014120.g Lus10039367.g Lus10042308.g Lus10043266.g Lus10003887.g Lus10004198.g Lus10030795.g Lus10015178.g Lus10041746.g Lus10041093.g Lus10041064.g Lus10034045.g Lus10031105.g
Lus10030498.g Lus10005861.g Lus10040624.g Lus10031500.g Lus10000041.g Lus10036636.g Lus10023197.g Lus10015770.g Lus10032237.g Lus10029402.g Lus10006159.g Lus10027450.g Lus10033976.g Lus10040396.g Lus10029883.g Lus10030374.g Lus10006710.g Lus10012542.g Lus10013576.g Lus10029653.g Lus10038974.g Lus10008176.g Lus10028523.g Lus10013149.g Lus10002786.g
Lus10030364.g Lus10018372.g Lus10012018.g Lus10002502.g Lus10025739.g Lus10001832.g Lus10006821.g Lus10002877.g Lus10002797.g Lus10031539.g Lus10001975.g Lus10032341.g Lus10005662.g Lus10012609.g Lus10012590.g Lus10037035.g Lus10031873.g Lus10029310.g Lus10029538.g Lus10019244.g Lus10041370.g Lus10027972.g Lus10025265.g Lus10000927.g Lus10009360.g
Lus10000586.g Lus10043275.g Lus10013063.g Lus10009231.g Lus10031870.g Lus10013001.g Lus10014749.g Lus10039853.g Lus10025995.g Lus10043378.g Lus10031827.g Lus10004988.g Lus10001781.g Lus10035315.g Lus10041879.g Lus10037844.g Lus10028426.g Lus10010061.g Lus10034590.g Lus10002264.g Lus10033073.g Lus10006723.g Lus10006195.g Lus10004069.g Lus10006550.g
Lus10000659.g Lus10034980.g Lus10006694.g
